# Cellular respiration > oxidative phosphorylation > NADH dehydrogenase complex > non-core modules > alpha subcomplex > component NDUFA9

Organism: Miscanthus sinensis
Source: MapMan bin assignment (PLAZA 5.0)

Genes assigned to this bin (2):
- Misin07G541500
- Misin08G326500

Identifier: 2.4.1.4.1.8
Parent bin: Cellular respiration > oxidative phosphorylation > NADH dehydrogenase complex > non-core modules > alpha subcomplex
